trans-lycopene biosynthesis II (oxygenic phototrophs and green sulfur bacteria)

Organism: Phyllostachys edulis
Source: MosobambooCyc enzyme list, placed on PMN pathways by enzyme name (computationally predicted pathway/genome database)

Identifier: PWY-6475
Pathway class: Lycopene Biosynthesis
Part of: superpathway of carotenoid biosynthesis in plants
Linked pathways: geranylgeranyl diphosphate -> geranylgeranyl diphosphate biosynthesis
Evidence in the reference record: computational

Summary (from the reference record of this pathway):
General Background all-trans-lycopene is a bright red carotenoid pigment and phytochemical found in many photosynthetic organisms. Its name is derived from the name of the tomato plant, Solanum lycopersicum, in which it is found in large amounts. all-trans-lycopene is an important intermediate in the biosynthesis of many carotenoids, which are responsible for pigmentation, photosynthesis, and photo-protection in plants, algae, and other photosynthetic organisms. About This Pathway The first committed step of carotenoid biosynthesis is that of the formation of 15-cis-phytoene from all-trans-geranyl-geranyl diphosphate. This conversion is in fact a two-step reaction catalyzed by the enzyme phytoene synthase. Bacteria and plants differ in their conversion of 15-cis-phytoene to all-trans-lycopene. This pathway describes the pathway found in plant and cyanobacteria, while the bacterial pathway is described in trans-lycopene biosynthesis I (bacteria). The first committed step of carotenoid biosynthesis is that of the formation of 15-cis-phytoene from all-trans-geranyl-geranyl diphosphate. This conversion is in fact a two-step reaction catalyzed by the enzyme phytoene synthase. In plants 15-cis-phytoene then undergoes a series of four desaturation reactions leading to the formation of all-trans-lycopene via 9,15,9'-tri-cis-ζ-carotene, 9,9'-di-cis-ζ-carotene and prolycopene. To catalyze this transofrmation, plants and cyanobacteria require two phylogenetically related desaturases and two isomerases, encoded by PDS, Z-ISO, ZDS and CRTISO. The first desaturase, phytoene desaturase (PDS), removes two hydrogens and introduces trans double bonds at 11 and 11', along with a cis bond at the 9 and 9' double bond positions, producing 9,15,9'-tri-cis-ζ-carotene which is isomerized at the 15-cis double bond to 9,9'-di-cis-ζ-carotene by ζ-carotene isomerase (Z-ISO). The downstream steps in the pathway are still under investigation. In one proposed route for all-trans-lycopene formation, the second desaturase, ζ-carotene desaturase (ZDS), removes two hydrogens and introduces cis double bonds at the 7 and 7' positions, leading to formation of conjugated cis double bonds at 7,9 and 7', 9'. Finally, the second isomerase, carotene isomerase (CRTISO), isomerizes the cis double bonds at 7,9 and 7', 9', producing all-trans-lycopene [PMID 18948076, 20335404]. The accumulation of prolycopene in tangerine tomato mutants [PMID 15557094], as well as the biochemical activities tested for CRTISO and ZDS support the existence of this branch of the pathway [PMID 18948076, 15557094]. However, in vitro enzymatic assays reveal that carotene isomerase (CRTISO) can also act directly on 7,9,9'-cis-neurosporene indicating that an isomerization of this intermediate might precede the second desaturation. If this is the case, then the following reaction from 9'-cis-neurosporene to 7',9'-cis-lycopene would be expected to be catalyzed by a ZDS enzyme. The final proposed step in this pathway has not been experimentally verified but researchers hypothesize that CRTISO would catalyze this alternate reaction that leads to the production of all-trans-lycopene [PMID 15557094]. Additional assays revealed that plants use oxidized plastoquinones as electron acceptors in the desaturation sequence. Further research will be required to determine whether different plant species use one or more of these alternative routes for producing all-trans-lycopene in vivo.

Reactions in order:
1. 2 geranylgeranyl diphosphate => prephytoene diphosphate + diphosphate (EC 2.5.1.32; 2.5.1.32-RXN)
   no enzyme is linked to this step in the database
2. prephytoene diphosphate => 15-cis-phytoene + diphosphate (EC 2.5.1.32; RXNARA-8002)
   no enzyme is linked to this step in the database
3. 15-cis-phytoene + a plastoquinone => 15,9'-di-cis-phytofluene + a plastoquinol (RXN-12243)
   enzyme: 15-cis phytoene desaturase, encoded by PH02Gene05482, PH02Gene10404, PH02Gene47453, PH02Gene00517
4. 15,9'-di-cis-phytofluene + a plastoquinone => 9,15,9'-tri-cis-ζ-carotene + a plastoquinol (RXN-12244)
   enzyme: 15-cis phytoene desaturase, encoded by PH02Gene05482, PH02Gene10404, PH02Gene47453, PH02Gene00517
5. 9,15,9'-tri-cis-ζ-carotene <=> 9,9'-di-cis-ζ-carotene (EC 5.2.1.12; RXN-11354; spontaneous)
   enzyme: zeta-carotene isomerase, encoded by PH02Gene08431, PH02Gene45013
6. 9,9'-di-cis-ζ-carotene + an electron-transfer quinone => 7,9,9'-cis-neurosporene + an electron-transfer quinol (RXN-11356)
   no enzyme is linked to this step in the database
7. 7,9,9'-cis-neurosporene + an electron-transfer quinone => prolycopene + an electron-transfer quinol (RXN-11357)
   no enzyme is linked to this step in the database
8. prolycopene => all-trans-lycopene (EC 5.2.1.13; RXN-8042)
   enzyme: prolycopene isomerase, encoded by PH02Gene08345, PH02Gene11286, PH02Gene32283, PH02Gene08847, PH02Gene08290, PH02Gene32234, PH02Gene40539, PH02Gene00368, PH02Gene06408, PH02Gene06411

Genes (16): PH02Gene05482, PH02Gene10404, PH02Gene47453, PH02Gene00517, PH02Gene08431, PH02Gene45013, PH02Gene08345, PH02Gene11286, PH02Gene32283, PH02Gene08847, PH02Gene08290, PH02Gene32234, PH02Gene40539, PH02Gene00368, PH02Gene06408, PH02Gene06411
